MapMan bin: Redox homeostasis > thiol-based redox regulation > thioredoxin activities > nucleoredoxin
Species: Oryza sativa Japonica Group
Database: MapMan bin assignment (MapMan store resource 541)
Identifier: 10.4.3.8
Parent bin: Redox homeostasis > thiol-based redox regulation > thioredoxin activities

Genes assigned to this bin (4):
- LOC4336932 (probable nucleoredoxin 3)
- LOC4333077 (probable nucleoredoxin 1-2)
- LOC4324135 (probable nucleoredoxin 2)
- LOC4333075 (probable nucleoredoxin 1-1)
